3',5'-cyclic AMP degradation in Echeneis naucrates

Class: Purine metabolism. Proteins placed by automatic annotation (unreviewed entries).

Sub-pathway: AMP from 3',5'-cyclic AMP
Step 1 of 1: 3',5'-cyclic-AMP phosphodiesterase (EC 3.1.4.53). Genes: ENSENLG00000001150.1 (A0A665SXT3), ENSENLG00000001110.1 (A0A665SZ02), pde8b (A0A665T1V4), LOC115058046 (A0A665UM49), LOC115042425 (A0A665UV04), pde4a (A0A665UXK1), LOC115057450 (A0A665V7I2), pde4ba (A0A665VP44), pde4d (A0A665WQL2)
  3',5'-cyclic AMP + H2O = AMP + H(+) [RHEA:25277]

Not placed at a step:
Other members. Genes: pde8a (A0A665VQN2)
